XMP biosynthesis via de novo pathway in Salipiger aestuarii

Class: Purine metabolism. Proteins placed by automatic annotation (unreviewed entries).

Sub-pathway: XMP from IMP
Step 1 of 1: IMP dehydrogenase (EC 1.1.1.205). Genes: guaB (ATI53_101140, A0A327YEY6)
  IMP + NAD(+) + H2O = XMP + NADH + H(+) [RHEA:11708]
